Organism: Xenorhabdus stockiae. Proteins placed by automatic annotation (unreviewed entries).

Sub-pathway: spermidine from putrescine
Step 1 of 1: spermidine synthase (EC 2.5.1.16). Genes: speE (Xsto_02497, A0A2D0KN75)
  S-adenosyl 3-(methylsulfanyl)propylamine + putrescine = S-methyl-5'-thioadenosine + spermidine + H(+) [RHEA:12721]

Pathway: spermidine biosynthesis (amine and polyamine biosynthesis) in Xenorhabdus stockiae.
